UDP-alpha-D-xylose biosynthesis in Cairina moschata

Class: Nucleotide-sugar biosynthesis. Proteins placed by automatic annotation (unreviewed entries).

Sub-pathway: UDP-alpha-D-xylose from UDP-alpha-D-glucuronate
Step 1 of 1: UDP-glucuronate decarboxylase (EC 4.1.1.35). Genes: ENSCMMG00000007446.1 (A0A8C3BUW5)
  UDP-alpha-D-glucuronate + H(+) = UDP-alpha-D-xylose + CO2 [RHEA:23916]
